KATNA1: predicted functional interactions
Reactome functional interaction network. Organism: Homo sapiens.

KATNA1 has a predicted functional interaction (classifier score) with ASPM (0.94), KATNAL1 (0.95), KATNAL2 (0.92), KATNB1 (0.99), KATNBL1 (0.88), TUBA4A (0.89).